Path2Models BMID000000141642: Taurine and hypotaurine metabolism
Organism: Naegleria gruberi strain NEG-M
4 reactions and 6 genes.
The model assigns no subsystems; reactions are grouped by the KEGG pathway of their KEGG reaction, so a group may be only a fragment of its pathway. Arrows are two-way because the pipeline did not curate directions.

1. L-glutamate:NAD+ oxidoreductase (deaminating) (MNXR32818_i), EC 1.4.1.2, 1.4.1.3, 1.4.1.4
   H2O + NAD(+) + L-glutamate <-> H(+) + NADH(2-) + NH4(+) + 2-oxoglutarate  (intracellular)
   Genes: NAEGRDRAFT_37816

2. L-Alanine:NAD+ oxidoreductase (deaminating) (MNXR621_i), EC 1.4.1.1
   H2O + L-alanine zwitterion + NAD(+) <-> H(+) + NADH(2-) + NH4(+) + pyruvate  (intracellular)
   Genes: NAEGRDRAFT_77247 or NAEGRDRAFT_82452

3. L-Cysteine:oxygen oxidoreductase (MNXR1352_i), EC 1.13.11.20
   H(+) + 3-sulfino-L-alanine <-> dioxygen + L-cysteine zwitterion  (intracellular)
   Genes: NAEGRDRAFT_80458

4. (5-L-glutamyl)-peptide:taurine 5-glutamyltransferase (MNXR59275_i), EC 2.3.2.2
   taurine + (5-L-Glutamyl)-peptide <-> a peptide + 5-Glutamyl-taurine  (intracellular)
   Genes: NAEGRDRAFT_55817 or NAEGRDRAFT_78632